MapMan bin: Protein translocation > nucleus > nucleocytoplasmic transport > nuclear pore complex (NPC) > nuclear basket > nucleoporin (NUP1/NUP136)
Species: Carica papaya
Database: MapMan bin assignment (PLAZA 5.0)
Identifier: 23.5.1.1.5.3
Parent bin: Protein translocation > nucleus > nucleocytoplasmic transport > nuclear pore complex (NPC) > nuclear basket

Genes assigned to this bin (1):
- Cpa.g.sc33.124
